Organism: Arthrobacter oryzae. Proteins placed by automatic annotation (unreviewed entries).

Sub-pathway: 2-hydroxy-3-oxobutyl phosphate from D-ribulose 5-phosphate
Step 1 of 1: 3,4-dihydroxy-2-butanone-4-phosphate synthase (EC 4.1.99.12). Genes: ribB (D7003_05235, A0A3N0C5I9)
  D-ribulose 5-phosphate = (2S)-2-hydroxy-3-oxobutyl phosphate + formate + H(+) [RHEA:18457]

Sub-pathway: 5-amino-6-(D-ribitylamino)uracil from GTP
Step 1 of 4: GTP cyclohydrolase II (EC 3.5.4.25). Genes: ribA (D7003_05230, A0A3N0C4X9)
  GTP + 4 H2O = 2,5-diamino-6-hydroxy-4-(5-phosphoribosylamino)-pyrimidine + formate + 2 phosphate + 3 H(+) [RHEA:23704]
Step 2 of 4: diaminohydroxyphosphoribosylaminopyrimidine deaminase (EC 3.5.4.26); 5-amino-6-(5-phosphoribosylamino)uracil reductase (EC 1.1.1.193). Genes: ribD (D7003_05245, A0A3N0C5R8)
  2,5-diamino-6-hydroxy-4-(5-phosphoribosylamino)-pyrimidine + H2O + H(+) = 5-amino-6-(5-phospho-D-ribosylamino)uracil + NH4(+) [RHEA:21868]
  5-amino-6-(5-phospho-D-ribitylamino)uracil + NADP(+) = 5-amino-6-(5-phospho-D-ribosylamino)uracil + NADPH + H(+) [RHEA:17845]

Sub-pathway: riboflavin from 2-hydroxy-3-oxobutyl phosphate and 5-amino-6-(D-ribitylamino)uracil
Step 1 of 2: 6,7-dimethyl-8-ribityllumazine synthase (EC 2.5.1.78). Genes: ribH (D7003_05225, A0A3N0C536)
  (2S)-2-hydroxy-3-oxobutyl phosphate + 5-amino-6-(D-ribitylamino)uracil = 6,7-dimethyl-8-(1-D-ribityl)lumazine + phosphate + 2 H2O + H(+) [RHEA:26152]

Pathway: riboflavin biosynthesis (cofactor biosynthesis) in Arthrobacter oryzae.
